Streptomycin biosynthesis - Providencia xihuensis
KEGG pathway pxh00521
Organism: Providencia xihuensis (Prokaryotes > Bacteria > Enterobacteria > Providencia)
Derived from the reference map by orthology, which does not show that the pathway is active here.
Only part of this genome's gene assignments is listed here.
Class: Metabolism > Biosynthesis of other secondary metabolites

Streptomycin is an aminocyclitol-aminoglycoside antibiotic produced by Streptomyces griseus. Streptomycin consists of aminocyclitol (streptidine), 6-deoxyhexose (streptose), and N-methyl-L-glucosamine moieties, which are formed by independent biosynthetic pathways. All of the moieties are derived from D-glucose. The streptidine moiety is synthesized via myo-inositol, which is then oxidized at C-1 and transaminated to give scyllo-inosamine. After phosphorylation, the compound is transamidinated by arginine. The same procedure is repeated at the C-3 position. The streptose moiety is made from D-glucose via a dTDP-glucose pathway. The exact biosynthetic route for the N-methyl-L-glucosamine moiety is unknown, though the biosynthetic gene cluster have been proposed.

dTDP-L-Rha biosynthesis, Glc-1P => dTDP-L-Rha (module M00793, partly present)
1) D-Glucose 1-phosphate => dTDP-glucose. dTTP + D-Glucose 1-phosphate <=> Diphosphate + dTDP-glucose (R02328, EC 2.7.7.24). Catalysed by glucose-1-phosphate thymidylyltransferase: rfbA (ACE2AL_19220).
2) dTDP-glucose => dTDP-4-oxo-6-deoxy-D-glucose. dTDP-glucose <=> dTDP-4-oxo-6-deoxy-D-glucose + H2O (R06513, EC 4.2.1.46). Catalysed by dTDP-glucose 4,6-dehydratase: rffG (ACE2AL_19225).
3) dTDP-4-oxo-6-deoxy-D-glucose => dTDP-4-dehydro-beta-L-rhamnose. Reaction R06514.
4) dTDP-4-dehydro-beta-L-rhamnose => dTDP-L-rhamnose. Reaction R02777.

Further reactions
* D-Glucose 1-phosphate <=> D-Glucose 6-phosphate (R08639, EC 5.4.2.2). Catalysed by phosphoglucomutase: pgm (ACE2AL_14155).
* myo-Inositol => 2,4,6/3,5-Pentahydroxycyclohexanone. myo-Inositol + NAD+ <=> 2,4,6/3,5-Pentahydroxycyclohexanone + NADH + H+ (R01183, EC 1.1.1.18). Catalysed by myo-inositol 2-dehydrogenase / D-chiro-inositol 1-dehydrogenase: iolG (ACE2AL_06225).
